Glycogen metabolism in Mytilus galloprovincialis

Class: Glycan biosynthesis. Proteins placed by automatic annotation (unreviewed entries).

Other members. Genes: MGAL_10B054376 (A0A8B6C6U0), MGAL_10B023945 (A0A8B6EZ59), MGAL_10B088773 (A0A8B6F170), MGAL_10B063264 (A0A8B6H080)
